# Gabrb2
Organism: Rattus norvegicus (translated from human by orthology)
Evidence: text mining, prediction, high-throughput screens or automatic expansion of pathway diagrams; not curated as such by hand
Identifier: P63138
Protein name: Gamma-aminobutyric acid receptor subunit beta-2

Text-mined or predicted regulation:
A6J4J4 acts on Gabrb2 [NetworKIN; PMID 17570479]
Prkdc acts on Gabrb2 [NetworKIN; PMID 17570479]
Rps6ka3 acts on Gabrb2 [NetworKIN; PMID 17570479]
Transcription factors without a cited paper, each regulates transcription of Gabrb2: A0A8I5ZMQ8, Egr1, Hnf4a, Prdm14, Runx1 [PAZAR, DoRothEA confidence D]
Phosphorylation at Ser434 by A6J4J4 [KEA; PMID 17570479]; Prkcb [KEA; PMID 17570479]; Prkdc [KEA; PMID 17570479]; Rps6ka3 [KEA; PMID 17570479]